UDP-N-acetyl-alpha-D-glucosamine biosynthesis in Brachypodium distachyon

Class: Nucleotide-sugar biosynthesis. Proteins placed by automatic annotation (unreviewed entries).

Sub-pathway: N-acetyl-alpha-D-glucosamine 1-phosphate from alpha-D-glucosamine 6-phosphate (route I)
Step 1 of 2: glucosamine-phosphate N-acetyltransferase (EC 2.3.1.4). Genes: LOC100839517 (I1ID87), LOC100830456 (I1IR89)
  D-glucosamine 6-phosphate + acetyl-CoA = N-acetyl-D-glucosamine 6-phosphate + CoA + H(+) [RHEA:10292]
Step 2 of 2: phosphoacetylglucosamine mutase (EC 5.4.2.3). Genes: LOC100841669 (I1H2U1)
  N-acetyl-alpha-D-glucosamine 1-phosphate = N-acetyl-D-glucosamine 6-phosphate [RHEA:23804]

Not placed at a step:
Other members. Genes: LOC100838827 (A0A0Q3HGA6)
